489.7 (emmamglass/ProbioticsAndWomensHealth): Lipopolysaccharide biosynthesis
Organism: Neisseria polysaccharea
20 reactions and 24 genes.
The model file names no subsystems; reactions are grouped by the subsystem or pathway that their identifiers have in BiGG, VMH, KEGG or MetaCyc, so a group may be only a fragment of its pathway.
Identifiers like ncz:NCTC10294_01354 are KEGG genes, often of other species, which seem to stand in for this genome's matching genes.

1. D-Glycero-Alpha-D-Manno-Heptose 1,7-Bisphosphate 7-Phosphohydrolase, EC 3.1.3.83
   (5R)-5-[(1R)-1-hydroxy-2-(phosphonatooxy)ethyl]-1-O-phosphonato-alpha-D-lyxopyranose + H2O <=> 1-O-phosphonato-D-glycero-alpha-D-manno-heptopyranose + Phosphate  (cytosol)
   Genes: ncz:NCTC10294_01354

2. Udp-2,3-Diacylglucosamine Pyrophosphatase, EC 3.6.1.54
   H2O + UDP-2,3-bis(3-hydroxytetradecanoyl)glucosamine => 2 H+ + UMP + Lipid X  (cytosol)
   Genes: nmq:NMBM04240196_1621

3. Udp-2,3-Bis(3-Hydroxytetradecanoyl)Glucosamine:2,3-Bis-(3-Hydroxytetradecanoyl)-Alpha-D-Glucosaminyl-1-Phosphate 2,3-Bis(3-Hydroxytetradecanoyl)-Glucosaminyltransferase, EC 2.4.1.182
   UDP-2,3-bis(3-hydroxytetradecanoyl)glucosamine + Lipid X <=> Lipid A disaccharide + UDP  (cytosol)
   Genes: nme:NMB0199

4. Lipid-A 4'-Kinase, EC 2.7.1.130
   ATP + Lipid A disaccharide <=> Lipid IV(A) + ADP + H+  (cytosol)
   Genes: vei:Veis_4893 or ngo:NGO0242

5. Cmp-3-Deoxy-D-Manno-Oct-2-Ulosonate:Lipid Iva 3-Deoxy-D-Manno-Oct-2-Ulosonate Transferase, EC 2.4.99.12
   CMP-KDO + Lipid IV(A) <=> KDO-lipid IV(A) + CMP + H+  (cytosol)
   Genes: nmt:NMV_0015 or hor:Hore_18890 or hhl:Halha_2401

6. Cmp-3-Deoxy-D-Manno-Oct-2-Ulosonate:(Kdo)-Lipid Iva 3-Deoxy-D-Manno-Oct-2-Ulosonate Transferase, EC 2.4.99.13
   CMP-KDO + KDO-lipid IV(A) <=> kdo2-lipid iva + CMP + H+  (cytosol)
   Genes: nmt:NMV_0015 or hor:Hore_18890 or hhl:Halha_2401

7. LAUROYLACYLTRAN-RXN, EC 2.3.1.-, 2.3.1.241
   kdo2-lipid iva + Dodecanoyl-ACP <=> Lauroyl-KDO2-lipid IV(A) + ACP  (cytosol)
   Genes: nmw:NMAA_0342 or nmn:NMCC_1324 or gur:Gura_3613

8. Endotoxin Synthesis (myristoyl transferase), EC 2.3.1.-
   kdo2-lipid a + ACP <=> Lauroyl-KDO2-lipid IV(A) + Myristoyl-ACP  (cytosol)
   Genes: btrh:F543_17070

9. (R)-3-Hydroxytetradecanoly-[Acyl-Carrier-Protein]:Udp-N-Acetyl-Glucosamine 3-O-(3-Hydroxytetradecanoyl)Transferase, EC 2.3.1.129
   UDP-N-acetylglucosamine + H+ + HMA <=> UDP-3-O-(beta-hydroxymyristoyl)-N-acetylglucosamine + ACP  (cytosol)
   Genes: nmw:NMAA_1801

10. LpxC deacetylase, EC 3.5.1.108
   UDP-3-O-(beta-hydroxymyristoyl)-N-acetylglucosamine + H2O <=> UDP-3-O-(beta-hydroxymyristoyl)-D-glucosamine + Acetate  (cytosol)
   Genes: ncz:NCTC10294_01578 or bhp:BHAMNSH16_10135

11. (3R)-3-Hydroxymyristoyl-[Acyl-Carrier Protein]:Udp-3-O-[(3R)-3-Hydroxymyristoyl]-Alpha-D-Glucosamine N-Acetyltransferase, EC 2.3.1.191
   UDP-2,3-bis(3-hydroxytetradecanoyl)glucosamine + ACP <=> UDP-3-O-(beta-hydroxymyristoyl)-D-glucosamine + HMA  (cytosol)
   Genes: nmt:NMV_0197

12. 2-Dehydro-3-deoxy-D-octonate-8-phosphate, EC 2.5.1.55, 4.1.2.16
   H2O + Phosphoenolpyruvate + D-Arabinose5-phosphate => Phosphate + 3-Deoxy-D-manno-octulosonate8-phosphate  (cytosol)
   Genes: nmh:NMBH4476_0930

13. 3-Deoxy-Manno-Octulosonate-8-Phosphatase, EC 3.1.3.45
   3-Deoxy-D-manno-octulosonate8-phosphate + H2O => KDO + Phosphate  (cytosol)
   Genes: nme:NMB0353

14. CTP:3-deoxy-D-manno-octulosonate cytidylyltransferase, EC 2.7.7.38
   CTP + KDO => CMP-KDO + PPi + H+  (cytosol)
   Genes: nmc:NMC0624 or lyj:FKV23_08795

15. sedoheptulose 7-phosphate isomerase, EC 5.3.1.28
   Sedoheptulose7-phosphate <=> D-Glycero-D-manno-heptose7-phosphate  (cytosol)
   Genes: nmt:NMV_2296

16. D-glycero-D-manno-heptose 7-phosphate kinase, EC 2.7.1.167
   D-Glycero-D-manno-heptose7-phosphate + ATP <=> D-Glycero-D-manno-heptose1-7-bisphosphate + ADP + H+  (cytosol)
   Genes: nmi:NMO_0711

17. D-Glycero-Beta-D-Manno-Heptose 1,7-Bisphosphate 7-Phosphohydrolase, EC 3.1.3.82
   H2O + D-Glycero-D-manno-heptose1-7-bisphosphate <=> Phosphate + D-Glycero-D-manno-heptose1-phosphate  (cytosol)
   Genes: ncz:NCTC10294_01354

18. D-glycero-D-manno-hepose 1-phosphate adenyltransferase, EC 2.7.7.70
   D-Glycero-D-manno-heptose1-phosphate + ATP => ADP-D-glycero-D-manno-heptose + PPi  (cytosol)
   Genes: nmi:NMO_0091

19. ADP-D-glycero-D-manno-heptose 6-epimerase, EC 5.1.3.20
   ADP-D-glycero-D-manno-heptose <=> ADP-L-glycero-D-manno-heptose  (cytosol)
   Genes: nme:NMB0828

20. D-glycero-alpha-D-manno-heptose 7-phosphate aldose-ketose-isomerase, EC 5.3.1.28
   Sedoheptulose7-phosphate <=> (5R)-5-[(1R)-1-hydroxy-2-(phosphonatooxy)ethyl]-alpha-D-lyxopyranose  (cytosol)
   Genes: nmt:NMV_2296

Genes: nmi:NMO_0091, nme:NMB0199, nmi:NMO_0711, ncz:NCTC10294_01578, bhp:BHAMNSH16_10135, nmw:NMAA_0342, nmn:NMCC_1324, gur:Gura_3613, vei:Veis_4893, ngo:NGO0242, nme:NMB0828, ncz:NCTC10294_01354, btrh:F543_17070, nme:NMB0353, nmt:NMV_0015, hor:Hore_18890, hhl:Halha_2401, nmc:NMC0624, lyj:FKV23_08795, nmw:NMAA_1801, nmq:NMBM04240196_1621, nmh:NMBH4476_0930, nmt:NMV_0197, nmt:NMV_2296